Pathway: Glycosaminoglycan biosynthesis - chondroitin sulfate / dermatan sulfate - Plecotus auritus (brown big-eared bat)
KEGG pathway pots00532
Organism: Plecotus auritus (brown big-eared bat)
The steps and any description are KEGG's general ones. This genome's genes are matched to them by orthology.
Only part of this genome's gene assignments is listed here.
Class: Metabolism > Glycan biosynthesis and metabolism

Glycosaminoglycans (GAGs) are linear polysaccharide chains consisting of repeating disaccharide units and form proteglycans by covalently attaching to their core proteins. Chondroitin sulfate (CS) is a glycosaminoglycan with the disaccharide unit of beta-D-galactosamine (GalNAc) and beta-D-glucuronic acid (GlcA), and often modified with ester-linked sulfate at certain positions. Dermatan sulfate (DS) is a modified form of CS, in which a portion of D-glucuronate residues is epimerized to L-iduronates (IdoA). CS and DS are linked to serine residues in core proteins via a linkage tetrasaccharide formed by the transfer of xylose and three more residues. The assembly process of CS is initiated by transferring GalNAc residue to the linkage tetrasaccharide. The polymerization is catalyzed by bifunctional enzymes (chondroitin synthases) possessing both beta 1,3 glucuronosyltransferase and beta 1,4 N-acetylgalactosaminyltransferase activities. Chondroitin polymerization also requires the action of the chondroitin polymerizing factor. There are various O-sulfation patterns in CS and DS, where 4-O sulfation and 6-O sulfation of GalNAc and 2-O-sulfation of the uronic acids (GlcA / IdoA) are mainly found.

Glycosaminoglycan biosynthesis, chondroitin sulfate backbone (module M00058, complete in this genome):
1. (Gal)2 (GlcA)1 (Xyl)1 (Ser)1 => (Gal)2 (GalNAc)1 (GlcA)1 (Xyl)1 (Ser)1. Reaction R05929.
2. (Gal)2 (GalNAc)1 (GlcA)1 (Xyl)1 (Ser)1 => (Gal)2 (GalNAc)1 (GlcA)2 (Xyl)1 (Ser)1. UDP-D-glucuronate + G00158 <=> UDP + G00159 (R05931, EC 2.4.1.226). Catalysed by chondroitin polymerizing factor: CHPF (308249671).
3. (Gal)2 (GalNAc)1 (GlcA)2 (Xyl)1 (Ser)1 => (Gal)2 (GalNAc)2 (GlcA)2 (Xyl)1 (Ser)1. UDP-N-acetyl-D-galactosamine + G00159 <=> UDP + G00160 (R05932, EC 2.4.1.175). Catalysed by chondroitin polymerizing factor: CHPF.

Further reactions:
- (Xyl)1 (Ser)1 => (Gal)1 (Xyl)1 (Ser)1. UDP-D-galactose + G00154 <=> UDP + G00155 (R05926, EC 2.4.1.133). Catalysed by xylosylprotein 4-beta-galactosyltransferase: B4GALT7 (308252171).
- Chondroitin <=> Dermatan (R04104, EC 5.1.3.19). Catalysed by chondroitin-glucuronate 5-epimerase: DSE (308245855), DSEL (308256743).

Other genes on the map:
- CHST11 (308245518): chondroitin 4-sulfotransferase 11 [K01017; EC 2.8.2.5]
- CHST7 (308239719): chondroitin 6-sulfotransferase 7 [K04743; EC 2.8.2.17]
- CHST13 (308255731): chondroitin 4-sulfotransferase 13 [K07779; EC 2.8.2.5]
- CHST14 (308243723): dermatan 4-sulfotransferase 1 [K08105; EC 2.8.2.35]

Modules complete in this genome:
- Glycosaminoglycan biosynthesis, chondroitin sulfate backbone (M00058)
